DTTP biosynthesis in Actinosynnema mirum DSM 43827

Class: Pyrimidine metabolism. Proteins placed by automatic annotation (unreviewed entries).

Member: thymidylate synthase (FAD) (EC 2.1.1.148). Genes: thyX (Amir_5811, C6WDI6)
  dUMP + (6R)-5,10-methylene-5,6,7,8-tetrahydrofolate + NADPH + H(+) = dTMP + (6S)-5,6,7,8-tetrahydrofolate + NADP(+) [RHEA:29043]
